Organism: Thermaerobacillus caldiproteolyticus. Proteins placed by automatic annotation (unreviewed entries).

Member: phosphatidylglycerol--prolipoprotein diacylglyceryl transferase (EC 2.5.1.145). Genes: lgt (HNR31_002543, A0A7W0BZ78)
  L-cysteinyl-[prolipoprotein] + a 1,2-diacyl-sn-glycero-3-phospho-(1'-sn-glycerol) = an S-1,2-diacyl-sn-glyceryl-L-cysteinyl-[prolipoprotein] + sn-glycerol 1-phosphate + H(+) [RHEA:56712]

Pathway: lipoprotein biosynthesis (diacylglyceryl transfer) (protein modification) in Thermaerobacillus caldiproteolyticus.
